A KEGG organism pathway
Organism: Sellimonas catena (Prokaryotes > Bacteria > Clostridia > Sellimonas)
Genes are placed on KEGG's reference pathway by orthology. The organism may not use every step.
Only part of this genome's gene assignments is listed here.

Reactions:
- Hydrogen selenide => Selenophosphoric acid. ATP + Hydrogen selenide + H2O <=> AMP + Selenophosphoric acid + Orthophosphate (R03595, EC 2.7.9.3). Catalysed by selenide, water dikinase: selD (ACI3DN_02190).
- L-Seryl-tRNA(Sec) + Selenophosphoric acid => L-Selenocysteinyl-tRNA(Sec). L-Seryl-tRNA(Sec) + Selenophosphoric acid <=> L-Selenocysteinyl-tRNA(Sec) + Orthophosphate (R08219, EC 2.9.1.1). Catalysed by L-seryl-tRNA(Ser) seleniumtransferase: selA (ACI3DN_02185).
- L-Selenocystathionine => Selenohomocysteine. L-Selenocystathionine + H2O <=> Selenohomocysteine + Ammonia + Pyruvate (R04941, EC 4.4.1.13). Catalysed by cysteine-S-conjugate beta-lyase: ACI3DN_07540.
- L-Selenomethionine => Selenomethionyl-tRNA(Met). ATP + L-Selenomethionine + tRNA(Met) <=> AMP + Diphosphate + Selenomethionyl-tRNA(Met) (R04773, EC 6.1.1.10). Catalysed by methionyl-tRNA synthetase: metG (ACI3DN_06160).

Name of this pathway: Selenocompound metabolism - Sellimonas catena
KEGG pathway scaz00450
Class: Metabolism > Metabolism of other amino acids
